Organism: Volucribacter psittacicida. Proteins placed by automatic annotation (unreviewed entries).

Member: glycerol-3-phosphate dehydrogenase [NAD(P)(+)] (EC 1.1.1.94); glycerol-3-phosphate dehydrogenase (NAD(+)) (EC 1.1.1.8). Genes: gpsA (EV694_1079, A0A4V2PBT8)
  sn-glycerol 3-phosphate + NAD(+) = dihydroxyacetone phosphate + NADH + H(+) [RHEA:11092]
  sn-glycerol 3-phosphate + NADP(+) = dihydroxyacetone phosphate + NADPH + H(+) [RHEA:11096]

Pathway: glycerophospholipid metabolism (membrane lipid metabolism) in Volucribacter psittacicida.
